Thiamine biosynthesis in Cycloclasticus zancles 78-ME

Genome GCF_000442595.1 (Gammaproteobacteria); 6 of 11 orthologous groups present.

- ThiC, 4-amino-2-methyl-5-hydroxymethylpyrimidine (HMP) synthase ThiC (COG0422; EC 4.1.99.17): CYCME_RS00945 (WP_016390377.1, 621 aa)
  5-amino-1-(5-phospho-beta-D-ribosyl)imidazole + S-adenosyl-L-methionine = 4-amino-2-methyl-5-(phosphooxymethyl)pyrimidine + CO + 5'-deoxyadenosine + formate + L-methionine + 3 H(+)
- ThiD, Hydroxymethylpyrimidine/phosphomethylpyrimidine kinase (COG0351; EC 2.7.1.49;EC 2.7.4.7): CYCME_RS02670 (WP_020932076.1, 267 aa)
  4-amino-5-hydroxymethyl-2-methylpyrimidine + ATP = 4-amino-2-methyl-5-(phosphooxymethyl)pyrimidine + ADP + H(+); 4-amino-2-methyl-5-(phosphooxymethyl)pyrimidine + ATP = 4-amino-2-methyl-5-(diphosphooxymethyl)pyrimidine + ADP
- ThiS, Sulfur carrier protein ThiS (COG2104): CYCME_RS00405 (WP_020931795.1, 324 aa)
- ThiE, Thiamine monophosphate synthase (COG0352; EC 2.5.1.3): CYCME_RS02665 (WP_020932075.1, 206 aa), CYCME_RS11060 (WP_020933070.1, 311 aa)
  (1) 2-[(2R,5Z)-2-carboxy-4-methylthiazol-5(2H)-ylidene]ethyl phosphate + 4-amino-2-methyl-5-(diphosphooxymethyl)pyrimidine + 2 H(+) = thiamine phosphate + CO2 + diphosphate. (2) 2-(2-carboxy-4-methylthiazol-5-yl)ethyl phosphate + 4-amino-2-methyl-5-(diphosphooxymethyl)pyrimidine + 2 H(+) = thiamine phosphate + CO2 + diphosphate. (3) 4-methyl-5-(2-phosphooxyethyl)-thiazole + 4-amino-2-methyl-5-(diphosphooxymethyl)pyrimidine + H(+) = thiamine phosphate + diphosphate
- ThiG, Thiazole synthase ThiGH, ThiG subunit (COG2022; EC 2.8.1.10): CYCME_RS00405 (WP_020931795.1, 324 aa)
  [ThiS sulfur-carrier protein]-C-terminal-Gly-aminoethanethioate + 2-iminoacetate + 1-deoxy-D-xylulose 5-phosphate = [ThiS sulfur-carrier protein]-C-terminal Gly-Gly + 2-[(2R,5Z)-2-carboxy-4-methylthiazol-5(2H)-ylidene]ethyl phosphate + 2 H2O + H(+)
- ThiL, Thiamine monophosphate kinase (COG0611; EC 2.7.4.16): CYCME_RS04300 (WP_020932229.1, 318 aa)
  thiamine phosphate + ATP = thiamine diphosphate + ADP
Not found in this genome: ThiI (COG0301), ThiH (COG1060), ThiM (COG2145), ThiN (COG1564), ThiR (COG1992)
